Organism: Madurella mycetomatis. Proteins placed by automatic annotation (unreviewed entries).

Member: UDP-N-acetylglucosamine--dolichyl-phosphate N-acetylglucosaminephosphotransferase (EC 2.7.8.15). Genes: MMYC01_204851 (A0A175VYH1)
  a di-trans,poly-cis-dolichyl phosphate + UDP-N-acetyl-alpha-D-glucosamine = an N-acetyl-alpha-D-glucosaminyl-diphospho-di-trans,poly-cis-dolichol + UMP [RHEA:13289]
Member: dolichyldiphosphatase (EC 3.6.1.43). Genes: MMYC01_209741 (A0A175VTT7), MMYC01_203558 (A0A175WBF2)
  a di-trans,poly-cis-dolichyl diphosphate + H2O = a di-trans,poly-cis-dolichyl phosphate + phosphate + H(+) [RHEA:14385]
Member: dolichyl-phosphate-mannose--protein mannosyltransferase (EC 2.4.1.109). Genes: MMYC01_201414 (A0A175WBP6)
  a di-trans,poly-cis-dolichyl beta-D-mannosyl phosphate + L-seryl-[protein] = 3-O-(alpha-D-mannosyl)-L-seryl-[protein] + a di-trans,poly-cis-dolichyl phosphate + H(+) [RHEA:17377]
  a di-trans,poly-cis-dolichyl beta-D-mannosyl phosphate + L-threonyl-[protein] = 3-O-(alpha-D-mannosyl)-L-threonyl-[protein] + a di-trans,poly-cis-dolichyl phosphate + H(+) [RHEA:53396]
Member: dolichyl-phosphate beta-D-mannosyltransferase (EC 2.4.1.83). Genes: MMYC01_202205 (A0A175WDL6)
  a di-trans,poly-cis-dolichyl phosphate + GDP-alpha-D-mannose = a di-trans,poly-cis-dolichyl beta-D-mannosyl phosphate + GDP [RHEA:21184]
Member: dolichyl-diphosphooligosaccharide--protein glycotransferase (EC 2.4.99.18). Genes: MMYC01_200533 (A0A175WJ91)
  a di-trans,poly-cis-dolichyl diphosphooligosaccharide + L-asparaginyl-[protein] = N(4)-(oligosaccharide-(1->4)-N-acetyl-beta-D-glucosaminyl-(1->4)-N-acetyl-beta-D-glucosaminyl)-L-asparaginyl-[protein] + a di-trans,poly-cis-dolichyl diphosphate + H(+) [RHEA:22980]
Member: GDP-Man:Man1GlcNAc2-PP-dolichol alpha-1,3-mannosyltransferase (EC 2.4.1.132); GDP-Man:Man2GlcNAc2-PP-dolichol alpha-1,6-mannosyltransferase (EC 2.4.1.257). Genes: MMYC01_201212 (A0A175WG89)
  a beta-D-Man-(1->4)-beta-D-GlcNAc-(1->4)-alpha-D-GlcNAc-diphospho-di-trans,poly-cis-dolichol + GDP-alpha-D-mannose = an alpha-D-Man-(1->3)-beta-D-Man-(1->4)-beta-D-GlcNAc-(1->4)-alpha-D-GlcNAc-diphospho-di-trans,poly-cis-dolichol + GDP + H(+) [RHEA:29515]
  an alpha-D-Man-(1->3)-beta-D-Man-(1->4)-beta-D-GlcNAc-(1->4)-alpha-D-GlcNAc-diphospho-di-trans,poly-cis-dolichol + GDP-alpha-D-mannose = an alpha-D-Man-(1->3)-[alpha-D-Man-(1->6)]-beta-D-Man-(1->4)-beta-D-GlcNAc-(1->4)-alpha-D-GlcNAc-diphospho-di-trans,poly-cis-dolichol + GDP + H(+) [RHEA:29519]
Member: GDP-Man:Man3GlcNAc2-PP-dolichol alpha-1,2-mannosyltransferase (EC 2.4.1.131). Genes: MMYC01_202387 (A0A175W8I4)
  an alpha-D-Man-(1->3)-[alpha-D-Man-(1->6)]-beta-D-Man-(1->4)-beta-D-GlcNAc-(1->4)-alpha-D-GlcNAc-diphospho-di-trans,poly-cis-dolichol + 2 GDP-alpha-D-mannose = an alpha-D-Man-(1->2)-alpha-D-Man-(1->2)-alpha-D-Man-(1->3)-[alpha-D-Man-(1->6)]-beta-D-Man-(1->4)-beta-D-GlcNAc-(1->4)-alpha-D-GlcNAc-diphospho-di-trans,poly-cis-dolichol + 2 GDP + 2 H(+) [RHEA:29523]
Member: dolichyl-P-Man:Man5GlcNAc2-PP-dolichol alpha-1,3-mannosyltransferase (EC 2.4.1.258). Genes: MMYC01_201619 (A0A175WC04)
  an alpha-D-Man-(1->2)-alpha-D-Man-(1->2)-alpha-D-Man-(1->3)-[alpha-D-Man-(1->6)]-beta-D-Man-(1->4)-beta-D-GlcNAc-(1->4)-alpha-D-GlcNAc-diphospho-di-trans,poly-cis-dolichol + a di-trans,poly-cis-dolichyl beta-D-mannosyl phosphate = an alpha-D-Man-(1->2)-alpha-D-Man-(1->2)-alpha-D-Man-(1->3)-[alpha-D-Man-(1->3)-alpha-D-Man-(1->6)]-beta-D-Man-(1->4)-beta-D-GlcNAc-(1->4)-alpha-D-GlcNAc-diphospho-di-trans,poly-cis-dolichol + a di-trans,poly-cis-dolichyl phosphate + H(+) [RHEA:29527]
Member: dolichyl-P-Man:Man7GlcNAc2-PP-dolichol alpha-1,6-mannosyltransferase (EC 2.4.1.260). Genes: MMYC01_202323 (A0A175WDR7)
  an alpha-D-Man-(1->2)-alpha-D-Man-(1->2)-alpha-D-Man-(1->3)-[alpha-D-Man-(1->2)-alpha-D-Man-(1->3)-alpha-D-Man-(1->6)]-beta-D-Man-(1->4)-beta-D-GlcNAc-(1->4)-alpha-D-GlcNAc-diphospho-di-trans,poly-cis-dolichol + a di-trans,poly-cis-dolichyl beta-D-mannosyl phosphate = an alpha-D-Man-(1->2)-alpha-D-Man-(1->2)-alpha-D-Man-(1->3)-[alpha-D-Man-(1->2)-alpha-D-Man-(1->3)-[alpha-D-Man-(1->6)]-alpha-D-Man-(1->6)]-beta-D-Man-(1->4)-beta-D-GlcNAc-(1->4)-alpha-D-GlcNAc-diphospho-di-trans,poly-cis-dolichol + a di-trans,poly-cis-dolichyl phosphate + H(+) [RHEA:29535]
Member: dolichyl-P-Glc:Glc2Man9GlcNAc2-PP-dolichol alpha-1,2-glucosyltransferase (EC 2.4.1.256). Genes: MMYC01_205878 (A0A175W630)
  an alpha-D-Glc-(1->3)-alpha-D-Glc-(1->3)-alpha-D-Man-(1->2)-alpha-D-Man-(1->2)-alpha-D-Man-(1->3)-[alpha-D-Man-(1->2)-alpha-D-Man-(1->3)-[alpha-D-Man-(1->2)-alpha-D-Man-(1->6)]-alpha-D-Man-(1->6)]-beta-D-Man-(1->4)-beta-D-GlcNAc-(1->4)-alpha-D-GlcNAc-diphospho-di-trans,poly-cis-dolichol + a di-trans,poly-cis-dolichyl beta-D-glucosyl phosphate = a alpha-D-Glc-(1->2)-alpha-D-Glc-(1->3)-alpha-D-Glc-(1->3)-alpha-D-Man-(1->2)-alpha-D-Man-(1->2)-alpha-D-Man-(1->3)-[alpha-D-Man-(1->2)-alpha-D-Man-(1->3)-[alpha-D-Man-(1->2)-alpha-D-Man-(1->6)]-alpha-D-Man-(1->6)]-beta-D-Man-(1->4)-beta-D-GlcNAc-(1->4)-alpha-D-GlcNAc-diphospho-di-trans,poly-cis-dolichol + a di-trans,poly-cis-dolichyl phosphate + H(+) [RHEA:29543]
Member: dolichyl-P-Glc:Glc1Man9GlcNAc2-PP-dolichol alpha-1,3-glucosyltransferase (EC 2.4.1.265). Genes: MMYC01_205272 (A0A175W373)
  an alpha-D-Glc-(1->3)-alpha-D-Man-(1->2)-alpha-D-Man-(1->2)-alpha-D-Man-(1->3)-[alpha-D-Man-(1->2)-alpha-D-Man-(1->3)-[alpha-D-Man-(1->2)-alpha-D-Man-(1->6)]-alpha-D-Man-(1->6)]-beta-D-Man-(1->4)-beta-D-GlcNAc-(1->4)-alpha-D-GlcNAc-diphospho-di-trans,poly-cis-dolichol + a di-trans,poly-cis-dolichyl beta-D-glucosyl phosphate = an alpha-D-Glc-(1->3)-alpha-D-Glc-(1->3)-alpha-D-Man-(1->2)-alpha-D-Man-(1->2)-alpha-D-Man-(1->3)-[alpha-D-Man-(1->2)-alpha-D-Man-(1->3)-[alpha-D-Man-(1->2)-alpha-D-Man-(1->6)]-alpha-D-Man-(1->6)]-beta-D-Man-(1->4)-beta-D-GlcNAc-(1->4)-alpha-D-GlcNAc-diphospho-di-trans,poly-cis-dolichol + a di-trans,poly-cis-dolichyl phosphate + H(+) [RHEA:31307]
Member: ditrans,polycis-polyprenyl diphosphate synthase [(2E,6E)-farnesyl diphosphate specific] (EC 2.5.1.87). Genes: MMYC01_206984 (A0A175W1Y0)
  n isopentenyl diphosphate + (2E,6E)-farnesyl diphosphate = a di-trans,poly-cis-polyprenyl diphosphate + n diphosphate [RHEA:53008]
Member: dolichyl-phosphate-mannose--protein mannosyltransferase (EC 2.4.1.109). Genes: MMYC01_206381 (A0A175W0P5), MMYC01_202351 (A0A175WEC3)
  a di-trans,poly-cis-dolichyl beta-D-mannosyl phosphate + L-threonyl-[protein] = 3-O-(alpha-D-mannosyl)-L-threonyl-[protein] + a di-trans,poly-cis-dolichyl phosphate + H(+) [RHEA:53396]
  a di-trans,poly-cis-dolichyl beta-D-mannosyl phosphate + L-seryl-[protein] = 3-O-(alpha-D-mannosyl)-L-seryl-[protein] + a di-trans,poly-cis-dolichyl phosphate + H(+) [RHEA:17377]
Member: mannosyl-oligosaccharide 1,2-alpha-mannosidase (EC 3.2.1.113). Genes: MMYC01_202748 (A0A175WDG5)
  N(4)-(alpha-D-Man-(1->2)-alpha-D-Man-(1->2)-alpha-D-Man-(1->3)-[alpha-D-Man-(1->2)-alpha-D-Man-(1->3)-[alpha-D-Man-(1->2)-alpha-D-Man-(1->6)]-alpha-D-Man-(1->6)]-beta-D-Man-(1->4)-beta-D-GlcNAc-(1->4)-beta-D-GlcNAc)-L-asparaginyl-[protein] (N-glucan mannose isomer 9A1,2,3B1,2,3) + 4 H2O = N(4)-(alpha-D-Man-(1->3)-[alpha-D-Man-(1->3)-[alpha-D-Man-(1->6)]-alpha-D-Man-(1->6)]-beta-D-Man-(1->4)-beta-D-GlcNAc-(1->4)-beta-D-GlcNAc)-L-asparaginyl-[protein] (N-glucan mannose isomer 5A1,2) + 4 beta-D-mannose [RHEA:56008]
  N(4)-(alpha-D-Man-(1->2)-alpha-D-Man-(1->2)-alpha-D-Man-(1->3)-[alpha-D-Man-(1->3)-[alpha-D-Man-(1->2)-alpha-D-Man-(1->6)]-alpha-D-Man-(1->6)]-beta-D-Man-(1->4)-beta-D-GlcNAc-(1->4)-beta-D-GlcNAc)-L-asparaginyl-[protein] (N-glucan mannose isomer 8A1,2,3B1,3) + 3 H2O = N(4)-(alpha-D-Man-(1->3)-[alpha-D-Man-(1->3)-[alpha-D-Man-(1->6)]-alpha-D-Man-(1->6)]-beta-D-Man-(1->4)-beta-D-GlcNAc-(1->4)-beta-D-GlcNAc)-L-asparaginyl-[protein] (N-glucan mannose isomer 5A1,2) + 3 beta-D-mannose [RHEA:56028]
Member: mannosyl-oligosaccharide 1,2-alpha-mannosidase (EC 3.2.1.113). Genes: MMYC01_207827 (A0A175VV83)
  N(4)-(alpha-D-Man-(1->2)-alpha-D-Man-(1->2)-alpha-D-Man-(1->3)-[alpha-D-Man-(1->3)-[alpha-D-Man-(1->2)-alpha-D-Man-(1->6)]-alpha-D-Man-(1->6)]-beta-D-Man-(1->4)-beta-D-GlcNAc-(1->4)-beta-D-GlcNAc)-L-asparaginyl-[protein] (N-glucan mannose isomer 8A1,2,3B1,3) + 3 H2O = N(4)-(alpha-D-Man-(1->3)-[alpha-D-Man-(1->3)-[alpha-D-Man-(1->6)]-alpha-D-Man-(1->6)]-beta-D-Man-(1->4)-beta-D-GlcNAc-(1->4)-beta-D-GlcNAc)-L-asparaginyl-[protein] (N-glucan mannose isomer 5A1,2) + 3 beta-D-mannose [RHEA:56028]
  N(4)-(alpha-D-Man-(1->2)-alpha-D-Man-(1->2)-alpha-D-Man-(1->3)-[alpha-D-Man-(1->2)-alpha-D-Man-(1->3)-[alpha-D-Man-(1->2)-alpha-D-Man-(1->6)]-alpha-D-Man-(1->6)]-beta-D-Man-(1->4)-beta-D-GlcNAc-(1->4)-beta-D-GlcNAc)-L-asparaginyl-[protein] (N-glucan mannose isomer 9A1,2,3B1,2,3) + 4 H2O = N(4)-(alpha-D-Man-(1->3)-[alpha-D-Man-(1->3)-[alpha-D-Man-(1->6)]-alpha-D-Man-(1->6)]-beta-D-Man-(1->4)-beta-D-GlcNAc-(1->4)-beta-D-GlcNAc)-L-asparaginyl-[protein] (N-glucan mannose isomer 5A1,2) + 4 beta-D-mannose [RHEA:56008]
Member: polyprenal reductase (EC 1.3.1.94). Genes: MMYC01_207066 (A0A175VXW9)
  a di-trans,poly-cis-dolichal + NADP(+) = a di-trans,poly-cis-polyprenal + NADPH + H(+) [RHEA:80727]
Other members. Genes: MMYC01_210558 (A0A175VNQ1), MMYC01_210224 (A0A175VP08), MMYC01_209649 (A0A175VQR8), MMYC01_210262 (A0A175VR52), MMYC01_208768 (A0A175VRX7), MMYC01_208617 (A0A175VUN3), MMYC01_207545 (A0A175VXU4), MMYC01_207544 (A0A175VXV1), MMYC01_207166 (A0A175VYA5), MMYC01_205231 (A0A175W0R6), MMYC01_206148 (A0A175W1T0), MMYC01_204953 (A0A175W4R6), MMYC01_204573 (A0A175W5F8), MMYC01_205189 (A0A175WB72), MMYC01_201796 (A0A175WFB1), MMYC01_200642 (A0A175WHE9)

Pathway: protein glycosylation (protein modification) in Madurella mycetomatis.
